Pathway: Carbon fixation in photosynthetic organisms - Roseburia hominis
KEGG pathway rho00710
Organism: Roseburia hominis (Prokaryotes > Bacteria > Clostridia > Roseburia)
Derived from the reference map by orthology, which does not show that the pathway is active here.
Class: Metabolism > Energy metabolism

Reductive pentose phosphate cycle (Calvin cycle) (module M00165, partly present):
1) CO2 + D-Ribulose 1,5-bisphosphate => 3-Phospho-D-glycerate. Reaction R00024. No gene is listed for this step.
2) 3-Phospho-D-glycerate => 3-Phospho-D-glyceroyl phosphate. ATP + 3-Phospho-D-glycerate <=> ADP + 3-Phospho-D-glyceroyl phosphate (R01512, EC 2.7.2.3). Catalysed by phosphoglycerate kinase: RHOM_05170.
3) 3-Phospho-D-glyceroyl phosphate => D-Glyceraldehyde 3-phosphate. D-Glyceraldehyde 3-phosphate + Orthophosphate + NAD+ <=> 3-Phospho-D-glyceroyl phosphate + NADH + H+ (R01061, EC 1.2.1.12). Catalysed by glyceraldehyde 3-phosphate dehydrogenase (phosphorylating): RHOM_05165.
4) D-Glyceraldehyde 3-phosphate <=> Glycerone phosphate (R01015, EC 5.3.1.1). Catalysed by triosephosphate isomerase (TIM): tpiA (RHOM_05175).
5) D-Glyceraldehyde 3-phosphate + Glycerone phosphate => D-Fructose 1,6-bisphosphate. D-Fructose 1,6-bisphosphate <=> Glycerone phosphate + D-Glyceraldehyde 3-phosphate (R01068, EC 4.1.2.13). Catalysed by fructose-bisphosphate aldolase, class II: RHOM_02510.
6) D-Fructose 1,6-bisphosphate => D-Fructose 6-phosphate. D-Fructose 1,6-bisphosphate + H2O <=> D-Fructose 6-phosphate + Orthophosphate (R00762, EC 3.1.3.11). Catalysed by fructose-1,6-bisphosphatase III: RHOM_05355.
7) D-Fructose 6-phosphate + D-Glyceraldehyde 3-phosphate <=> D-Erythrose 4-phosphate + D-Xylulose 5-phosphate (R01067, EC 2.2.1.1). Catalysed by transketolase: RHOM_06040, RHOM_06045, RHOM_14315, RHOM_14320.
8) D-Erythrose 4-phosphate + Glycerone phosphate => Sedoheptulose 1,7-bisphosphate. Sedoheptulose 1,7-bisphosphate <=> Glycerone phosphate + D-Erythrose 4-phosphate (R01829, EC 4.1.2.13). Catalysed by fructose-bisphosphate aldolase, class II: RHOM_02510.
9) From the product of step 7: D-Erythrose 4-phosphate + D-Fructose 6-phosphate => Sedoheptulose 7-phosphate + D-Glyceraldehyde 3-phosphate. Sedoheptulose 7-phosphate + D-Glyceraldehyde 3-phosphate <=> D-Erythrose 4-phosphate + D-Fructose 6-phosphate (R08575, EC 2.2.1.2). Catalysed by transaldolase: RHOM_06035.
10) From the product of step 8: Sedoheptulose 1,7-bisphosphate => Sedoheptulose 7-phosphate. Reaction R01845. No gene is listed for this step.
11) Sedoheptulose 7-phosphate + D-Glyceraldehyde 3-phosphate <=> D-Ribose 5-phosphate + D-Xylulose 5-phosphate (R01641, EC 2.2.1.1). Catalysed by transketolase: RHOM_06040, RHOM_06045, RHOM_14315, RHOM_14320.
12) D-Ribose 5-phosphate <=> D-Ribulose 5-phosphate (R01056, EC 5.3.1.6). Catalysed by ribose 5-phosphate isomerase B: RHOM_05110.
13) From the product of step 11: D-Xylulose 5-phosphate => D-Ribulose 5-phosphate. D-Ribulose 5-phosphate <=> D-Xylulose 5-phosphate (R01529, EC 5.1.3.1). Catalysed by ribulose-phosphate 3-epimerase: RHOM_09980.
14) D-Ribulose 5-phosphate => D-Ribulose 1,5-bisphosphate. Reaction R01523. No gene is listed for this step.

Further reactions:
  Pyruvate => Phosphoenolpyruvate. ATP + Pyruvate + Orthophosphate <=> AMP + Phosphoenolpyruvate + Diphosphate (R00206, EC 2.7.9.1). Catalysed by pyruvate, orthophosphate dikinase: RHOM_06305.
  Oxaloacetate => Phosphoenolpyruvate. ATP + Oxaloacetate <=> ADP + Phosphoenolpyruvate + CO2 (R00341, EC 4.1.1.49). Catalysed by phosphoenolpyruvate carboxykinase (ATP): RHOM_10160.
